Lysine biosynthesis - Halorientalis pallida MBLA0170
KEGG pathway hpal00300
Organism: Halorientalis pallida MBLA0170
The steps and any description are KEGG's general ones. This genome's genes are matched to them by orthology.
Only part of this genome's gene assignments is listed here.
Class: Metabolism > Amino acid metabolism

[Reactions]
- (2S,4S)-4-Hydroxy-2,3,4,5-tetrahydrodipicolinate => 2,3,4,5-Tetrahydrodipicolinate. 2,3,4,5-Tetrahydrodipicolinate + NAD+ + H2O <=> (2S,4S)-4-Hydroxy-2,3,4,5-tetrahydrodipicolinate + NADH + H+ (R04198, EC 1.17.1.8). Catalysed by 4-hydroxy-tetrahydrodipicolinate reductase: dapB (ACOZ4N_09715).
- (2S,4S)-4-Hydroxy-2,3,4,5-tetrahydrodipicolinate => 2,3,4,5-Tetrahydrodipicolinate. 2,3,4,5-Tetrahydrodipicolinate + NADP+ + H2O <=> (2S,4S)-4-Hydroxy-2,3,4,5-tetrahydrodipicolinate + NADPH + H+ (R04199, EC 1.17.1.8). Catalysed by 4-hydroxy-tetrahydrodipicolinate reductase: dapB.
- LL-2,6-Diaminoheptanedioate <=> meso-2,6-Diaminoheptanedioate (R02735, EC 5.1.1.7). Catalysed by diaminopimelate epimerase: dapF (ACOZ4N_09700).
